Organism: Rariglobus hedericola. Proteins placed by automatic annotation (unreviewed entries).

Sub-pathway: L-threonine from L-aspartate
Step 1 of 5: aspartate kinase (EC 2.7.2.4). Genes: FPL22_07045 (A0A556QQX5)
  L-aspartate + ATP = 4-phospho-L-aspartate + ADP [RHEA:23776]
Step 2 of 5: aspartate-semialdehyde dehydrogenase (EC 1.2.1.11). Genes: asd (FPL22_01470, A0A556QST1)
  L-aspartate 4-semialdehyde + phosphate + NADP(+) = 4-phospho-L-aspartate + NADPH + H(+) [RHEA:24284]
Step 4 of 5: homoserine kinase (EC 2.7.1.39). Genes: thrB (FPL22_01415, A0A556QMX5)
  L-homoserine + ATP = O-phospho-L-homoserine + ADP + H(+) [RHEA:13985]
Step 5 of 5: threonine synthase (EC 4.2.3.1). Genes: FPL22_07040 (A0A556QQX8)
  O-phospho-L-homoserine + H2O = L-threonine + phosphate [RHEA:10840]

Not placed at a step:
Other members. Genes: FPL22_07050 (A0A556QQY1)

Pathway: L-threonine biosynthesis (amino-acid biosynthesis) in Rariglobus hedericola.
